Organism: Salvia bowleyana
Source: MapMan bin assignment (PLAZA 5.0)

Genes assigned to this bin (1):
- SalBow6G6602

MapMan bin: Chromatin organisation > post-translational histone modification > histone lysine methylation > JmjC group histone demethylase activities > histone demethylase (PKDM8)
Identifier: 12.3.3.8.5
Parent bin: Chromatin organisation > post-translational histone modification > histone lysine methylation > JmjC group histone demethylase activities
